# Phytohormone action > ethylene > perception and signal transduction > EIN2-stabilizing factor (MHZ3)

Organism: Arabidopsis thaliana
Source: MapMan bin assignment (PLAZA 5.0)

Genes assigned to this bin (2):
- AT1G19370 (uncharacterized protein)
- AT1G75140 (uncharacterized protein)

Identifier: 11.5.2.7
Parent bin: Phytohormone action > ethylene > perception and signal transduction
